Carbohydrate metabolism > galactose metabolism
Zea mays, MapMan bin assignment (PLAZA 5.0)

Identifier: 3.7
Parent bin: Carbohydrate metabolism
Child terms with annotated genes: Carbohydrate metabolism > galactose metabolism > D-galactokinase (1)

Carbohydrate metabolism > galactose metabolism > D-galactokinase (1):
LOC100284953
